Organism: Acer truncatum
Source: MapMan bin assignment (PLAZA 5.0)

Genes assigned to this bin (2):
- Atru.chr9.2300
- Atru.chr9.2298_Atru.chr9.2299

MapMan bin: Lipid metabolism > lipid trafficking > fatty acid transporter (ABCA)
Identifier: 5.8.5
Parent bin: Lipid metabolism > lipid trafficking
